Lipoprotein biosynthesis (N-acyl transfer) in Martinezella miluonensis

Class: Protein modification. Proteins placed by automatic annotation (unreviewed entries).

Member: apolipoprotein N-acyltransferase (EC 2.3.1.269). Genes: lnt (GA0061102_1001175, A0A1C3TYE4)
  N-terminal S-1,2-diacyl-sn-glyceryl-L-cysteinyl-[lipoprotein] + a glycerophospholipid = N-acyl-S-1,2-diacyl-sn-glyceryl-L-cysteinyl-[lipoprotein] + a 2-acyl-sn-glycero-3-phospholipid + H(+) [RHEA:48228]
